IMP biosynthesis via de novo pathway in Candidatus Pantoea soli

Class: Purine metabolism. Proteins placed by automatic annotation (unreviewed entries).

Sub-pathway: IMP from 5-formamido-1-(5-phospho-D-ribosyl)imidazole-4-carboxamide
Step 1 of 1: IMP cyclohydrolase (EC 3.5.4.10); phosphoribosylaminoimidazolecarboxamide formyltransferase (EC 2.1.2.3). Genes: purH (D8B20_01055, A0A518X8P5)
  IMP + H2O = 5-formamido-1-(5-phospho-D-ribosyl)imidazole-4-carboxamide [RHEA:18445]
  (6R)-10-formyltetrahydrofolate + 5-amino-1-(5-phospho-beta-D-ribosyl)imidazole-4-carboxamide = 5-formamido-1-(5-phospho-D-ribosyl)imidazole-4-carboxamide + (6S)-5,6,7,8-tetrahydrofolate [RHEA:22192]

Sub-pathway: N(1)-(5-phospho-D-ribosyl)glycinamide from 5-phospho-alpha-D-ribose 1-diphosphate
Step 1 of 2: amidophosphoribosyltransferase (EC 2.4.2.14). Genes: purF (D8B20_11835, A0A518XE97)
  5-phospho-beta-D-ribosylamine + L-glutamate + diphosphate = 5-phospho-alpha-D-ribose 1-diphosphate + L-glutamine + H2O [RHEA:14905]
Step 2 of 2: phosphoribosylamine--glycine ligase (EC 6.3.4.13). Genes: purD (D8B20_01050, A0A518X8R6)
  5-phospho-beta-D-ribosylamine + glycine + ATP = N(1)-(5-phospho-beta-D-ribosyl)glycinamide + ADP + phosphate + H(+) [RHEA:17453]

Sub-pathway: N(2)-formyl-N(1)-(5-phospho-D-ribosyl)glycinamide from N(1)-(5-phospho-D-ribosyl)glycinamide (10-formyl THF route)
Step 1 of 1: phosphoribosylglycinamide formyltransferase 1 (EC 2.1.2.2). Genes: purN (D8B20_12590, A0A518XET1)
  N(1)-(5-phospho-beta-D-ribosyl)glycinamide + (6R)-10-formyltetrahydrofolate = N(2)-formyl-N(1)-(5-phospho-beta-D-ribosyl)glycinamide + (6S)-5,6,7,8-tetrahydrofolate + H(+) [RHEA:15053]

Sub-pathway: N(2)-formyl-N(1)-(5-phospho-D-ribosyl)glycinamide from N(1)-(5-phospho-D-ribosyl)glycinamide (formate route)
Step 1 of 1: phosphoribosylglycinamide formyltransferase 2 (EC 6.3.1.21). Genes: purT (D8B20_09765, A0A518XDB6)
  N(1)-(5-phospho-beta-D-ribosyl)glycinamide + formate + ATP = N(2)-formyl-N(1)-(5-phospho-beta-D-ribosyl)glycinamide + ADP + phosphate + H(+) [RHEA:24829]

Sub-pathway: 5-amino-1-(5-phospho-D-ribosyl)imidazole from N(2)-formyl-N(1)-(5-phospho-D-ribosyl)glycinamide
Step 1 of 2: phosphoribosylformylglycinamidine synthase (EC 6.3.5.3). Genes: purL (D8B20_12835, A0A518XER1)
  N(2)-formyl-N(1)-(5-phospho-beta-D-ribosyl)glycinamide + L-glutamine + ATP + H2O = 2-formamido-N(1)-(5-O-phospho-beta-D-ribosyl)acetamidine + L-glutamate + ADP + phosphate + H(+) [RHEA:17129]
Step 2 of 2: phosphoribosylformylglycinamidine cyclo-ligase (EC 6.3.3.1). Genes: purM (D8B20_12585, A0A518XEQ6)
  2-formamido-N(1)-(5-O-phospho-beta-D-ribosyl)acetamidine + ATP = 5-amino-1-(5-phospho-beta-D-ribosyl)imidazole + ADP + phosphate + H(+) [RHEA:23032]

Sub-pathway: 5-amino-1-(5-phospho-D-ribosyl)imidazole-4-carboxylate from 5-amino-1-(5-phospho-D-ribosyl)imidazole (N5-CAIR route)
Step 1 of 2: 5-(carboxyamino)imidazole ribonucleotide synthase (EC 6.3.4.18). Genes: purK (D8B20_04885, A0A518XAP8)
  5-amino-1-(5-phospho-beta-D-ribosyl)imidazole + hydrogencarbonate + ATP = 5-carboxyamino-1-(5-phospho-D-ribosyl)imidazole + ADP + phosphate + 2 H(+) [RHEA:19317]
Step 2 of 2: 5-(carboxyamino)imidazole ribonucleotide mutase (EC 5.4.99.18). Genes: purE (D8B20_04890, A0A518XAR1)
  5-carboxyamino-1-(5-phospho-D-ribosyl)imidazole + H(+) = 5-amino-1-(5-phospho-D-ribosyl)imidazole-4-carboxylate [RHEA:13193]

Sub-pathway: 5-amino-1-(5-phospho-D-ribosyl)imidazole-4-carboxamide from 5-amino-1-(5-phospho-D-ribosyl)imidazole-4-carboxylate
Step 1 of 2: phosphoribosylaminoimidazolesuccinocarboxamide synthase (EC 6.3.2.6). Genes: purC (D8B20_12485, A0A518XHW3)
  5-amino-1-(5-phospho-D-ribosyl)imidazole-4-carboxylate + L-aspartate + ATP = (2S)-2-[5-amino-1-(5-phospho-beta-D-ribosyl)imidazole-4-carboxamido]succinate + ADP + phosphate + 2 H(+) [RHEA:22628]
Step 2 of 2: adenylosuccinate lyase (EC 4.3.2.2). Genes: D8B20_07105 (A0A518XBV7)
  N(6)-(1,2-dicarboxyethyl)-AMP = fumarate + AMP [RHEA:16853]
  (2S)-2-[5-amino-1-(5-phospho-beta-D-ribosyl)imidazole-4-carboxamido]succinate = 5-amino-1-(5-phospho-beta-D-ribosyl)imidazole-4-carboxamide + fumarate [RHEA:23920]

Sub-pathway: formate from 10-formyl-5,6,7,8-tetrahydrofolate
Step 1 of 1: formyltetrahydrofolate deformylase (EC 3.5.1.10). Genes: purU (D8B20_09350, A0A518XD17)
  (6R)-10-formyltetrahydrofolate + H2O = (6S)-5,6,7,8-tetrahydrofolate + formate + H(+) [RHEA:19833]
